Cell division > meiotic recombination > meiotic crossover > class I interference-sensitive crossover pathway > MutL-gamma endonuclease heterodimer > component MLH1
Lotus japonicus, MapMan bin assignment (MapMan store resource 543)

Identifier: 13.3.5.1.2.1
Parent bin: Cell division > meiotic recombination > meiotic crossover > class I interference-sensitive crossover pathway > MutL-gamma endonuclease heterodimer

Genes assigned to this bin (1):
- lotjagi3g1v0335500
